Cell cycle organisation > mitosis and meiosis > chromosome segregation > kinetochore proteins > NDC80 outer kinetochore complex > component SPC25
Lotus japonicus, MapMan bin assignment (PLAZA 5.0)

Identifier: 13.3.2.3.2.3
Parent bin: Cell cycle organisation > mitosis and meiosis > chromosome segregation > kinetochore proteins > NDC80 outer kinetochore complex

Genes assigned to this bin (1):
- Lj4g0013782
